1-deoxy-D-xylulose 5-phosphate biosynthesis in Salix brachista

Class: Metabolic intermediate biosynthesis. Proteins placed by automatic annotation (unreviewed entries).

Sub-pathway: 1-deoxy-D-xylulose 5-phosphate from D-glyceraldehyde 3-phosphate and pyruvate
Step 1 of 1: 1-deoxy-D-xylulose-5-phosphate synthase (EC 2.2.1.7). Genes: DKX38_014926 (A0A5N5L3S9), DKX38_011324 (A0A5N5LZ40), DKX38_010015 (A0A5N5MBX6), DKX38_010621 (A0A5N5MDQ2)
  D-glyceraldehyde 3-phosphate + pyruvate + H(+) = 1-deoxy-D-xylulose 5-phosphate + CO2 [RHEA:12605]
